Organism: Exophiala spinifera. Proteins placed by automatic annotation (unreviewed entries).

Sub-pathway: isopentenyl diphosphate from (R)-mevalonate
Step 1 of 3: mevalonate kinase (EC 2.7.1.36). Genes: PV08_09607 (A0A0D2B0V1)
  (R)-mevalonate + ATP = (R)-5-phosphomevalonate + ADP + H(+) [RHEA:17065]
Step 2 of 3: phosphomevalonate kinase (EC 2.7.4.2). Genes: PV08_01677 (A0A0D2BQ81)
  (R)-5-phosphomevalonate + ATP = (R)-5-diphosphomevalonate + ADP [RHEA:16341]
Step 3 of 3: diphosphomevalonate decarboxylase (EC 4.1.1.33). Genes: PV08_11982 (A0A0D1Y4L9)
  (R)-5-diphosphomevalonate + ATP = isopentenyl diphosphate + ADP + CO2 + phosphate [RHEA:23732]

Pathway: isopentenyl diphosphate biosynthesis via mevalonate pathway (isoprenoid biosynthesis) in Exophiala spinifera.
